Pathway: Exopolysaccharide biosynthesis - Pseudodesulfovibrio methanolicus
KEGG pathway pmen00543
Organism: Pseudodesulfovibrio methanolicus (Prokaryotes > Bacteria > Thermodesulfobacteriota > Pseudodesulfovibrio)
Projected from a reference pathway through KEGG orthologs, so not all of it need apply to this organism.
Only part of this genome's gene assignments is listed here.
Class: Metabolism > Glycan biosynthesis and metabolism

## Genes
* epsC (V8V93_11290): serine O-acetyltransferase [K00640; EC 2.3.1.30]
* V8V93_17540: acyltransferase family protein [K13663; EC 2.3.1.-]
